A KEGG organism pathway
Organism: Rhodopseudomonas palustris BisB18 (Prokaryotes > Bacteria > Alphaproteobacteria > Rhodopseudomonas)
Projected from a reference pathway through KEGG orthologs, so not all of it need apply to this organism.

[Reactions]
  L-Tyrosine => L-Tyrosyl-tRNA(Tyr). ATP + L-Tyrosine + tRNA(Tyr) <=> AMP + Diphosphate + L-Tyrosyl-tRNA(Tyr) (R02918, EC 6.1.1.1). Catalysed by tyrosyl-tRNA synthetase: RPC_2845.
  L-Alanine => L-Alanyl-tRNA. ATP + L-Alanine + tRNA(Ala) <=> AMP + Diphosphate + L-Alanyl-tRNA (R03038, EC 6.1.1.7). Catalysed by alanyl-tRNA synthetase: RPC_1571.
  L-Arginine => L-Arginyl-tRNA(Arg). ATP + L-Arginine + tRNA(Arg) <=> AMP + Diphosphate + L-Arginyl-tRNA(Arg) (R03646, EC 6.1.1.19). Catalysed by arginyl-tRNA synthetase: RPC_2508.
  L-Asparaginyl-tRNA(Asn) => L-Aspartyl-tRNA(Asn). L-Asparaginyl-tRNA(Asn) + L-Glutamate + Orthophosphate + ADP <=> L-Aspartyl-tRNA(Asn) + L-Glutamine + ATP + H2O (R04212, EC 6.3.5.6). Catalysed by aspartyl-tRNA(Asn)/glutamyl-tRNA(Gln) amidotransferase subunit A: RPC_2264, RPC_1688, RPC_1213; aspartyl-tRNA(Asn)/glutamyl-tRNA(Gln) amidotransferase subunit B: RPC_2269; aspartyl-tRNA(Asn)/glutamyl-tRNA(Gln) amidotransferase subunit C: RPC_2260.
  L-Cysteine => L-Cysteinyl-tRNA(Cys). ATP + L-Cysteine + tRNA(Cys) <=> AMP + Diphosphate + L-Cysteinyl-tRNA(Cys) (R03650, EC 6.1.1.16). Catalysed by cysteinyl-tRNA synthetase: RPC_2086.
  L-Glutamine => Glutaminyl-tRNA. ATP + L-Glutamine + tRNA(Gln) <=> AMP + Diphosphate + Glutaminyl-tRNA (R03652, EC 6.1.1.18). Catalysed by glutaminyl-tRNA synthetase: RPC_2452.
  Glutaminyl-tRNA => L-Glutamyl-tRNA(Gln). Glutaminyl-tRNA + L-Glutamate + Orthophosphate + ADP <=> L-Glutamyl-tRNA(Gln) + L-Glutamine + ATP + H2O (R03905, EC 6.3.5.7). Catalysed by aspartyl-tRNA(Asn)/glutamyl-tRNA(Gln) amidotransferase subunit A: RPC_2264, RPC_1688, RPC_1213; aspartyl-tRNA(Asn)/glutamyl-tRNA(Gln) amidotransferase subunit B: RPC_2269; aspartyl-tRNA(Asn)/glutamyl-tRNA(Gln) amidotransferase subunit C: RPC_2260.
  Glycine => Glycyl-tRNA(Gly). ATP + Glycine + tRNA(Gly) <=> AMP + Diphosphate + Glycyl-tRNA(Gly) (R03654, EC 6.1.1.14). Catalysed by glycyl-tRNA synthetase alpha chain: RPC_4349; glycyl-tRNA synthetase beta chain: RPC_4348.
  L-Histidine => L-Histidyl-tRNA(His). ATP + L-Histidine + tRNA(His) <=> AMP + Diphosphate + L-Histidyl-tRNA(His) (R03655, EC 6.1.1.21). Catalysed by histidyl-tRNA synthetase: RPC_0893.
  L-Isoleucine => L-Isoleucyl-tRNA(Ile). ATP + L-Isoleucine + tRNA(Ile) <=> AMP + Diphosphate + L-Isoleucyl-tRNA(Ile) (R03656, EC 6.1.1.5). Catalysed by isoleucyl-tRNA synthetase: RPC_1395.
  L-Leucine => L-Leucyl-tRNA. ATP + L-Leucine + tRNA(Leu) <=> AMP + Diphosphate + L-Leucyl-tRNA (R03657, EC 6.1.1.4). Catalysed by leucyl-tRNA synthetase: RPC_0284.
  L-Lysine => L-Lysyl-tRNA. ATP + L-Lysine + tRNA(Lys) <=> AMP + Diphosphate + L-Lysyl-tRNA (R03658, EC 6.1.1.6). Catalysed by lysyl-tRNA synthetase, class I: RPC_0730.
  L-Methionine => L-Methionyl-tRNA. ATP + L-Methionine + tRNA(Met) <=> AMP + Diphosphate + L-Methionyl-tRNA (R03659, EC 6.1.1.10). Catalysed by methionyl-tRNA synthetase: RPC_2705.
  L-Methionyl-tRNA + 10-Formyltetrahydrofolate <=> Tetrahydrofolate + N-Formylmethionyl-tRNA (R03940, EC 2.1.2.9). Catalysed by methionyl-tRNA formyltransferase: RPC_0806.
  L-Phenylalanine => L-Phenylalanyl-tRNA(Phe). ATP + L-Phenylalanine + tRNA(Phe) <=> AMP + Diphosphate + L-Phenylalanyl-tRNA(Phe) (R03660, EC 6.1.1.20). Catalysed by phenylalanyl-tRNA synthetase alpha chain: RPC_0447; phenylalanyl-tRNA synthetase beta chain: RPC_0444.
  L-Proline => L-Prolyl-tRNA(Pro). ATP + L-Proline + tRNA(Pro) <=> AMP + Diphosphate + L-Prolyl-tRNA(Pro) (R03661, EC 6.1.1.15). Catalysed by prolyl-tRNA synthetase: RPC_2427.
  L-Serine => L-Seryl-tRNA(Ser). ATP + L-Serine + tRNA(Ser) <=> AMP + Diphosphate + L-Seryl-tRNA(Ser) (R03662, EC 6.1.1.11). Catalysed by seryl-tRNA synthetase: RPC_2517.
  L-Threonine => L-Threonyl-tRNA(Thr). ATP + L-Threonine + tRNA(Thr) <=> AMP + Diphosphate + L-Threonyl-tRNA(Thr) (R03663, EC 6.1.1.3). Catalysed by threonyl-tRNA synthetase: RPC_3121.
  L-Tryptophan => L-Tryptophanyl-tRNA(Trp). ATP + L-Tryptophan + tRNA(Trp) <=> AMP + Diphosphate + L-Tryptophanyl-tRNA(Trp) (R03664, EC 6.1.1.2). Catalysed by tryptophanyl-tRNA synthetase: RPC_0459.
  L-Valine => L-Valyl-tRNA(Val). ATP + L-Valine + tRNA(Val) <=> AMP + Diphosphate + L-Valyl-tRNA(Val) (R03665, EC 6.1.1.9). Catalysed by valyl-tRNA synthetase: RPC_2570.
  L-Aspartate => L-Aspartyl-tRNA(Asp). tRNA(Asp) + L-Aspartate + ATP <=> L-Aspartyl-tRNA(Asp) + Diphosphate + AMP (R05577, EC 6.1.1.12). Catalysed by aspartyl-tRNA synthetase: RPC_2336.
  L-Glutamate => L-Glutamyl-tRNA(Glu). tRNA(Glu) + L-Glutamate + ATP <=> L-Glutamyl-tRNA(Glu) + Diphosphate + AMP (R05578, EC 6.1.1.17). Catalysed by glutamyl-tRNA synthetase: RPC_2451.
  L-Serine => L-Seryl-tRNA(Sec). ATP + L-Serine + tRNA(Sec) <=> AMP + Diphosphate + L-Seryl-tRNA(Sec) (R08218, EC 6.1.1.11). Catalysed by seryl-tRNA synthetase: RPC_2517.

[Other genes on the map]
  RPC_R0020: tRNA-Ala [K14218]
  RPC_R0063: tRNA-Ala [K14218]
  RPC_R0005: tRNA-Ala [K14218]
  RPC_R0002: tRNA-Ala [K14218]
  RPC_R0014: tRNA-Arg [K14219]
  RPC_R0032: tRNA-Arg [K14219]
  RPC_R0070: tRNA-Arg [K14219]
  RPC_R0008: tRNA-Arg [K14219]
  RPC_R0048: tRNA-Arg [K14219]
  RPC_R0034: tRNA-Asn [K14220]
  RPC_R0031: tRNA-Asp [K14221]
  RPC_R0033: tRNA-Cys [K14222]
  RPC_R0016: tRNA-Gln [K14223]
  RPC_R0054: tRNA-Gln [K14223]
  RPC_R0009: tRNA-Glu [K14224]
  RPC_R0038: tRNA-Glu [K14224]
  RPC_R0052: tRNA-Gly [K14225]
  RPC_R0073: tRNA-Gly [K14225]
  RPC_R0004: tRNA-Gly [K14225]
  RPC_R0058: tRNA-His [K14226]
  RPC_R0019: tRNA-Ile [K14227]
  RPC_R0064: tRNA-Ile [K14227]
  RPC_R0010: tRNA-Leu [K14228]
  RPC_R0047: tRNA-Leu [K14228]
  RPC_R0007: tRNA-Leu [K14228]
  RPC_R0029: tRNA-Leu [K14228]
  RPC_R0044: tRNA-Leu [K14228]
  RPC_R0035: tRNA-Lys [K14229]
  RPC_R0045: tRNA-Lys [K14229]
  RPC_R0015: tRNA-Met [K14230]
  RPC_R0056: tRNA-Met [K14230]
  RPC_R0059: tRNA-Met [K14230]
  RPC_R0067: tRNA-Phe [K14231]
  RPC_R0036: tRNA-Pro [K14232]
  RPC_R0066: tRNA-Pro [K14232]
  RPC_R0037: tRNA-Pro [K14232]
  RPC_R0003: tRNA-Ser [K14233]
  RPC_R0040: tRNA-Ser [K14233]
  RPC_R0039: tRNA-Ser [K14233]
  RPC_R0069: tRNA-Ser [K14233]
  RPC_R0001: tRNA-Thr [K14234]
  RPC_R0068: tRNA-Thr [K14234]
  RPC_R0042: tRNA-Thr [K14234]
  RPC_R0051: tRNA-Trp [K14235]
  RPC_R0053: tRNA-Tyr [K14236]
  RPC_R0030: tRNA-Val [K14237]
  RPC_R0060: tRNA-Val [K14237]
  RPC_R0013: tRNA-Val [K14237]

The pathway described above: Aminoacyl-tRNA biosynthesis - Rhodopseudomonas palustris BisB18
KEGG pathway rpc00970
Class: Genetic Information Processing > Translation
